One subsystem of 176090.4 (emmamglass/ProbioticsAndWomensHealth), a genome-scale metabolic model of Streptococcus sinensis: 12 reactions and 10 genes.
The model file names no subsystems; reactions are grouped by the subsystem or pathway that their identifiers have in BiGG, VMH, KEGG or MetaCyc, so a group may be only a fragment of its pathway.
The model names genes by KEGG entries, such as soi:I872_00745. These are probably homologs, not this organism's own genes.

- Dihydroneopterin <=> Glycolaldehyde + 6-hydroxymethyl dihydropterin in the cytosol. Dihydroneopterin Aldolase (EC 4.1.2.25), encoded by soi:I872_00745.
- 6-hydroxymethyl dihydropterin + ATP <=> 2-Amino-4-hydroxy-6-hydroxymethyl-7-8-dihydropteridinediphosphate + AMP + 2 H+ in the cytosol. 2-amino-4-hydroxy-6-hydroxymethyldihydropteridine diphosphokinase (EC 2.7.6.3), encoded by soi:I872_00745.
- ABEE + 2-Amino-4-hydroxy-6-hydroxymethyl-7-8-dihydropteridinediphosphate => PPi + Dihydropteroate in the cytosol. (2-amino-4-hydroxy-7,8-dihydropteridin-6-yl)methyl-diphosphate:4-aminobenzoate 2-amino-4-hydroxydihydropteridine-6-methenyltransferase (EC 2.5.1.15), encoded by soi:I872_00730.
- Dihydropteroate + ATP + L-Glutamate => ADP + H+ + Dihydrofolate + Phosphate in the cytosol. 7,8-dihydrofolate synthetase (EC 6.3.2.12, 6.3.2.17), encoded by soi:I872_09890 or soi:I872_00735.
- ABEE + 6-hydroxymethyl dihydropterin <=> H2O + Dihydropteroate in the cytosol. 2-Amino-4-hydroxy-6-hydroxymethyl-7,8-dihydropteridine:4- (EC 2.5.1.15), encoded by soi:I872_00730.
- H2O + GTP => Formamidopyrimidine nucleoside triphosphate + H+ in the cytosol. Gtp 8,9-Hydrolase (EC 3.5.4.16), encoded by ssa:SSA_0199 or fva:FV113G1_34140.
- H2O + Formamidopyrimidine nucleoside triphosphate <=> 2,5-Diaminopyrimidine nucleoside triphosphate + Formate + H+ in the cytosol. Formamidopyrimidine Nucleoside Triphosphate Amidohydrolase (EC 3.5.4.16), encoded by ssa:SSA_0199 or fva:FV113G1_34140.
- 2,5-Diaminopyrimidine nucleoside triphosphate <=> 2,5-Diamino-6-(5'-triphosphoryl-3',4'-trihydroxy-2'-oxopentyl)- amino-4-oxopyrimidine in the cytosol. 2,5-Diaminopyrimidine Nucleoside Triphosphate Mutase (EC 3.5.4.16), encoded by ssa:SSA_0199 or fva:FV113G1_34140.
- 2,5-Diamino-6-(5'-triphosphoryl-3',4'-trihydroxy-2'-oxopentyl)- amino-4-oxopyrimidine => H2O + 7,8-Dihydroneopterin 3'-triphosphate in the cytosol. 2-Amino-4-Hydroxy-6-(Erythro-1,2,3-Trihydroxypropyl) Dihydropteridine Triphosphate Hydrolase (EC 3.5.4.16), encoded by ssa:SSA_0199 or fva:FV113G1_34140.
- 7,8-Dihydroneopterin 3'-triphosphate + H2O => Dihydroneopterin phosphate + PPi + H+ in the cytosol. Dihydroneopterin triphosphate pyrophosphatase (EC 3.6.1.-, 3.6.1.67), encoded by nwe:SAMEA3174300_0582 or soi:I872_01805.
- L-Glutamine + Chorismate <=> ADC + L-Glutamate in the cytosol. Aminodeoxychorismate Synthase (EC 2.6.1.85), encoded by rha:RHA1_ro06665 or soi:I872_01090.
- ADC => Pyruvate + H+ + ABEE in the cytosol. Aminodeoxychorismate Lyase (EC 4.1.3.38), encoded by soi:I872_01090.

Genes: soi:I872_09890, soi:I872_00735, soi:I872_00745, nwe:SAMEA3174300_0582, soi:I872_01805, ssa:SSA_0199, fva:FV113G1_34140, soi:I872_00730, rha:RHA1_ro06665, soi:I872_01090

Subsystem: Folate biosynthesis